Inositol phosphate metabolism in Enterococcus faecalis ERR2221315
Subsystem of AGORA2 Enterococcus faecalis ERR2221315, a genome-scale metabolic model of Enterococcus faecalis ERR2221315, version 2.01. It holds 9 reactions and 6 genes.

1. Myo-Inositol 1-Phosphatase, EC 3.1.3.25
   H2O + 1D-myo-inositol 1-phosphate(2-) → myo-inositol + phosphate  (cytosol)
   Genes: ERR2221315.contigs.RAST.CDS.2374
   Rhea 27673; KEGG R01185; MetaNetX MNXR101570

2. inositol 2 dehydrogenase, EC 1.1.1.18
   myo-inositol + NAD+ → 2-Inosose + H+ + NADH  (cytosol)
   Genes: ERR2221315.contigs.RAST.CDS.2267
   MetaNetX MNXR3109

3. 2-Inosose dehydratase, EC 4.2.1.44
   2-Inosose → D-2,3-Diketo 4-deoxy-epi-inositol + H2O  (cytosol)
   Genes: ERR2221315.contigs.RAST.CDS.2266
   MetaNetX MNXR73960

4. D-2,3-Diketo 4-deoxy-epi-inositol dehydratase, EC 3.7.1
   D-2,3-Diketo 4-deoxy-epi-inositol + H2O → 2-deoxy-5-keto-D-gluconic acid + H+  (cytosol)
   Genes: ERR2221315.contigs.RAST.CDS.2271
   MetaNetX MNXR87216

5. 5-deoxy-glucuronate isomerase (EC 5.3.1.-), EC 5.3.1.30
   5-Deoxy glucuronic acid ⇌ 2-deoxy-5-keto-D-gluconic acid  (cytosol)
   Genes: ERR2221315.contigs.RAST.CDS.2270
   MetaNetX MNXR18179

6. 2-Deoxy-5-Keto-D-gluconate kinase, EC 2.7.1.92
   ATP + 2-deoxy-5-keto-D-gluconic acid → ADP + 6-phosphonato-5-dehydro-2-deoxy-D-gluconate(3-) + H+  (cytosol)
   Genes: ERR2221315.contigs.RAST.CDS.2270 and ERR2221315.contigs.RAST.CDS.2272
   MetaNetX MNXR8291

7. D-2,3-Dikety 4-deoxy-epi-inisitol dehydratase, EC 3.7.1.22
   D-2,3-Diketo 4-deoxy-epi-inositol + H2O → 5-Deoxy glucuronic acid + H+  (cytosol)
   Genes: ERR2221315.contigs.RAST.CDS.2271
   MetaNetX MNXR75503

8. Myo-Inositol 3-Phosphatase, EC 3.1.3.25
   H2O + 1D-myo-inositol 3-phosphate(2-) → myo-inositol + phosphate  (cytosol)
   Genes: ERR2221315.contigs.RAST.CDS.2374
   Rhea 30742; KEGG R01187; MetaNetX MNXR101574

9. Myo-Inositol 4-Phosphatase, EC 3.1.3.25
   H2O + 1D-myo-inositol 4-phosphate(2-) → myo-inositol + phosphate  (cytosol)
   Genes: ERR2221315.contigs.RAST.CDS.2374
   Rhea 30738; KEGG R01186; MetaNetX MNXR101579

Genes: ERR2221315.contigs.RAST.CDS.2266, ERR2221315.contigs.RAST.CDS.2270, ERR2221315.contigs.RAST.CDS.2272, ERR2221315.contigs.RAST.CDS.2271, ERR2221315.contigs.RAST.CDS.2267, ERR2221315.contigs.RAST.CDS.2374